Glycine, serine, alanine, and threonine metabolism in Bacteroides uniformis ERR2230106
Subsystem of AGORA2 Bacteroides uniformis ERR2230106, a genome-scale metabolic model of Bacteroides uniformis ERR2230106, version 2.01. It holds 16 reactions and 19 genes.

- L-aspartate + ATP -> 4-Phospho-L-aspartate + ADP in the cytosol. aspartate kinase, irreversible, encoded by ERR2230106.contigs.RAST.CDS.2955 or ERR2230106.contigs.RAST.CDS.1303 or ERR2230106.contigs.RAST.CDS.1477.
- L-Aspartate 4-semialdehyde + NADP+ + phosphate <-> 4-Phospho-L-aspartate + H+ + NADPH in the cytosol. aspartate-semialdehyde dehydrogenase (EC 1.2.1.11), encoded by ERR2230106.contigs.RAST.CDS.1348.
- Choline sulfate + H2O -> Choline + H+ + sulfate in the cytosol. Choline sulfate sulfohydrolase (EC 3.1.6.6), encoded by ERR2230106.contigs.RAST.CDS.3710 or ERR2230106.contigs.RAST.CDS.3999.
- L-homoserine + NAD+ <-> L-Aspartate 4-semialdehyde + H+ + NADH in the cytosol. homoserine dehydrogenase (NADH) (EC 1.1.1.3), encoded by ERR2230106.contigs.RAST.CDS.2955.
- L-homoserine + NADP+ <-> L-Aspartate 4-semialdehyde + H+ + NADPH in the cytosol. homoserine dehydrogenase (NADPH) (EC 1.1.1.3), encoded by ERR2230106.contigs.RAST.CDS.2955.
- 3-Phospho-D-glycerate + NAD+ <-> 3-phosphonatooxypyruvate(3-) + H+ + NADH in the cytosol. 3-Phospho-D-glycerateNAD+ 2-oxidoreductase (EC 1.1.1.95), encoded by ERR2230106.contigs.RAST.CDS.2322 or ERR2230106.contigs.RAST.CDS.2391.
- 3-phosphonatooxypyruvate(3-) + L-glutamate -> 2-Oxoglutarate + O-Phospho-L-serine in the cytosol. Phosphoserine Transaminase (EC 2.6.1.52), encoded by ERR2230106.contigs.RAST.CDS.2392.
- H2O + O-Phospho-L-serine -> phosphate + L-serine in the cytosol. Phosphoserine Phosphatase (L-Serine) (EC 3.1.3.3), encoded by ERR2230106.contigs.RAST.CDS.1955.
- L-serine + 5,6,7,8-Tetrahydrofolate <-> Glycine + H2O + 5,10-Methylenetetrahydrofolate in the cytosol. Glycine Hydroxymethyltransferase, Reversible (EC 2.1.2.1), encoded by ERR2230106.contigs.RAST.CDS.1867.
- Glycine + H+ + Lipoylprotein -> S-Aminomethyldihydrolipoylprotein + CO2 in the cytosol. glycine-cleavage complex (EC 1.4.4.2), encoded by ERR2230106.contigs.RAST.CDS.2371.
- S-Aminomethyldihydrolipoylprotein + 5,6,7,8-Tetrahydrofolate -> Dihydrolipolprotein + 5,10-Methylenetetrahydrofolate + Ammonium in the cytosol. glycine cleavage complex (EC 2.1.2.10), encoded by ERR2230106.contigs.RAST.CDS.3994 and ERR2230106.contigs.RAST.CDS.1794.
- Dihydrolipolprotein + NAD+ -> H+ + Lipoylprotein + NADH in the cytosol. glycine-cleavage complex (EC 1.8.1.4), encoded by ERR2230106.contigs.RAST.CDS.286 or (ERR2230106.contigs.RAST.CDS.3994 and ERR2230106.contigs.RAST.CDS.2371) or (unknown gene and ERR2230106.contigs.RAST.CDS.3994 and unknown gene).
- Acetyl-CoA + Glycine <-> L-2-amino-3-oxobutanoic acid + CoA in the cytosol. glycine C-acetyltransferase (EC 2.3.1.29), encoded by ERR2230106.contigs.RAST.CDS.1306.
- L-threonine <-> Acetaldehyde + Glycine in the cytosol. Threonine Aldolase (EC 4.1.2.5), encoded by ERR2230106.contigs.RAST.CDS.2699.
- H2O + O-phosphonato-L-homoserine(2-) -> phosphate + L-threonine in the cytosol. Threonine Synthase (EC 4.2.3.1), encoded by ERR2230106.contigs.RAST.CDS.2953.
- NAD+ + L-threonine -> L-2-amino-3-oxobutanoic acid + H+ + NADH in the cytosol. L-threonine dehydrogenase (EC 1.1.1.103), encoded by ERR2230106.contigs.RAST.CDS.1308.

Genes: ERR2230106.contigs.RAST.CDS.1348, ERR2230106.contigs.RAST.CDS.2955, ERR2230106.contigs.RAST.CDS.1303, ERR2230106.contigs.RAST.CDS.1477, ERR2230106.contigs.RAST.CDS.3710, ERR2230106.contigs.RAST.CDS.3999, ERR2230106.contigs.RAST.CDS.2371, ERR2230106.contigs.RAST.CDS.3994, ERR2230106.contigs.RAST.CDS.1794, ERR2230106.contigs.RAST.CDS.286, ERR2230106.contigs.RAST.CDS.1867, ERR2230106.contigs.RAST.CDS.1306, ERR2230106.contigs.RAST.CDS.2322, ERR2230106.contigs.RAST.CDS.2391, ERR2230106.contigs.RAST.CDS.2392, ERR2230106.contigs.RAST.CDS.1955, ERR2230106.contigs.RAST.CDS.2699, ERR2230106.contigs.RAST.CDS.1308, ERR2230106.contigs.RAST.CDS.2953